Aminoacyl-tRNA biosynthesis - Acidiphilium cryptum
KEGG pathway acr00970
Organism: Acidiphilium cryptum (Prokaryotes > Bacteria > Alphaproteobacteria > Acidiphilium)
Genes are placed on KEGG's reference pathway by orthology. The organism may not use every step.
Class: Genetic Information Processing > Translation

Reactions:
- L-Tyrosine => L-Tyrosyl-tRNA(Tyr). ATP + L-Tyrosine + tRNA(Tyr) <=> AMP + Diphosphate + L-Tyrosyl-tRNA(Tyr) (R02918, EC 6.1.1.1). Catalysed by tyrosyl-tRNA synthetase: Acry_0726.
- L-Alanine => L-Alanyl-tRNA. ATP + L-Alanine + tRNA(Ala) <=> AMP + Diphosphate + L-Alanyl-tRNA (R03038, EC 6.1.1.7). Catalysed by alanyl-tRNA synthetase: Acry_1038.
- L-Arginine => L-Arginyl-tRNA(Arg). ATP + L-Arginine + tRNA(Arg) <=> AMP + Diphosphate + L-Arginyl-tRNA(Arg) (R03646, EC 6.1.1.19). Catalysed by arginyl-tRNA synthetase: Acry_0949.
- L-Asparaginyl-tRNA(Asn) => L-Aspartyl-tRNA(Asn). L-Asparaginyl-tRNA(Asn) + L-Glutamate + Orthophosphate + ADP <=> L-Aspartyl-tRNA(Asn) + L-Glutamine + ATP + H2O (R04212, EC 6.3.5.6). Catalysed by aspartyl-tRNA(Asn)/glutamyl-tRNA(Gln) amidotransferase subunit A: Acry_0871, Acry_2771; aspartyl-tRNA(Asn)/glutamyl-tRNA(Gln) amidotransferase subunit B: Acry_0870; aspartyl-tRNA(Asn)/glutamyl-tRNA(Gln) amidotransferase subunit C: Acry_0872.
- L-Cysteine => L-Cysteinyl-tRNA(Cys). ATP + L-Cysteine + tRNA(Cys) <=> AMP + Diphosphate + L-Cysteinyl-tRNA(Cys) (R03650, EC 6.1.1.16). Catalysed by cysteinyl-tRNA synthetase: Acry_1404.
- Glutaminyl-tRNA => L-Glutamyl-tRNA(Gln). Glutaminyl-tRNA + L-Glutamate + Orthophosphate + ADP <=> L-Glutamyl-tRNA(Gln) + L-Glutamine + ATP + H2O (R03905, EC 6.3.5.7). Catalysed by aspartyl-tRNA(Asn)/glutamyl-tRNA(Gln) amidotransferase subunit A: Acry_0871, Acry_2771; aspartyl-tRNA(Asn)/glutamyl-tRNA(Gln) amidotransferase subunit B: Acry_0870; aspartyl-tRNA(Asn)/glutamyl-tRNA(Gln) amidotransferase subunit C: Acry_0872.
- Glycine => Glycyl-tRNA(Gly). ATP + Glycine + tRNA(Gly) <=> AMP + Diphosphate + Glycyl-tRNA(Gly) (R03654, EC 6.1.1.14). Catalysed by glycyl-tRNA synthetase alpha chain: Acry_2186; glycyl-tRNA synthetase beta chain: Acry_2185.
- L-Histidine => L-Histidyl-tRNA(His). ATP + L-Histidine + tRNA(His) <=> AMP + Diphosphate + L-Histidyl-tRNA(His) (R03655, EC 6.1.1.21). Catalysed by histidyl-tRNA synthetase: Acry_1013.
- L-Isoleucine => L-Isoleucyl-tRNA(Ile). ATP + L-Isoleucine + tRNA(Ile) <=> AMP + Diphosphate + L-Isoleucyl-tRNA(Ile) (R03656, EC 6.1.1.5). Catalysed by isoleucyl-tRNA synthetase: Acry_0633.
- L-Leucine => L-Leucyl-tRNA. ATP + L-Leucine + tRNA(Leu) <=> AMP + Diphosphate + L-Leucyl-tRNA (R03657, EC 6.1.1.4). Catalysed by leucyl-tRNA synthetase: Acry_2050.
- L-Lysine => L-Lysyl-tRNA. ATP + L-Lysine + tRNA(Lys) <=> AMP + Diphosphate + L-Lysyl-tRNA (R03658, EC 6.1.1.6). Catalysed by lysyl-tRNA synthetase, class I: Acry_0707.
- L-Methionine => L-Methionyl-tRNA. ATP + L-Methionine + tRNA(Met) <=> AMP + Diphosphate + L-Methionyl-tRNA (R03659, EC 6.1.1.10). Catalysed by methionyl-tRNA synthetase: Acry_0972.
- L-Methionyl-tRNA + 10-Formyltetrahydrofolate <=> Tetrahydrofolate + N-Formylmethionyl-tRNA (R03940, EC 2.1.2.9). Catalysed by methionyl-tRNA formyltransferase: Acry_0410.
- L-Phenylalanine => L-Phenylalanyl-tRNA(Phe). ATP + L-Phenylalanine + tRNA(Phe) <=> AMP + Diphosphate + L-Phenylalanyl-tRNA(Phe) (R03660, EC 6.1.1.20). Catalysed by phenylalanyl-tRNA synthetase alpha chain: Acry_0362; phenylalanyl-tRNA synthetase beta chain: Acry_0361.
- L-Proline => L-Prolyl-tRNA(Pro). ATP + L-Proline + tRNA(Pro) <=> AMP + Diphosphate + L-Prolyl-tRNA(Pro) (R03661, EC 6.1.1.15). Catalysed by prolyl-tRNA synthetase: Acry_0939.
- L-Serine => L-Seryl-tRNA(Ser). ATP + L-Serine + tRNA(Ser) <=> AMP + Diphosphate + L-Seryl-tRNA(Ser) (R03662, EC 6.1.1.11). Catalysed by seryl-tRNA synthetase: Acry_0957.
- L-Threonine => L-Threonyl-tRNA(Thr). ATP + L-Threonine + tRNA(Thr) <=> AMP + Diphosphate + L-Threonyl-tRNA(Thr) (R03663, EC 6.1.1.3). Catalysed by threonyl-tRNA synthetase: Acry_2196.
- L-Tryptophan => L-Tryptophanyl-tRNA(Trp). ATP + L-Tryptophan + tRNA(Trp) <=> AMP + Diphosphate + L-Tryptophanyl-tRNA(Trp) (R03664, EC 6.1.1.2). Catalysed by tryptophanyl-tRNA synthetase: Acry_1020.
- L-Valine => L-Valyl-tRNA(Val). ATP + L-Valine + tRNA(Val) <=> AMP + Diphosphate + L-Valyl-tRNA(Val) (R03665, EC 6.1.1.9). Catalysed by valyl-tRNA synthetase: Acry_1783.
- L-Aspartate => L-Aspartyl-tRNA(Asp). tRNA(Asp) + L-Aspartate + ATP <=> L-Aspartyl-tRNA(Asp) + Diphosphate + AMP (R05577, EC 6.1.1.12). Catalysed by aspartyl-tRNA synthetase: Acry_2364.
- L-Glutamate => L-Glutamyl-tRNA(Glu). tRNA(Glu) + L-Glutamate + ATP <=> L-Glutamyl-tRNA(Glu) + Diphosphate + AMP (R05578, EC 6.1.1.17). Catalysed by glutamyl-tRNA synthetase: Acry_1959, Acry_2675.
- L-Serine => L-Seryl-tRNA(Sec). ATP + L-Serine + tRNA(Sec) <=> AMP + Diphosphate + L-Seryl-tRNA(Sec) (R08218, EC 6.1.1.11). Catalysed by seryl-tRNA synthetase: Acry_0957.

Other genes on the map:
- Acry_R0025: tRNA-Ala [K14218]
- Acry_R0034: tRNA-Ala [K14218]
- Acry_R0046: tRNA-Ala [K14218]
- Acry_R0051: tRNA-Ala [K14218]
- Acry_R0040: tRNA-Arg [K14219]
- Acry_R0009: tRNA-Arg [K14219]
- Acry_R0022: tRNA-Arg [K14219]
- Acry_R0054: tRNA-Arg [K14219]
- Acry_R0056: tRNA-Asn [K14220]
- Acry_R0015: tRNA-Asp [K14221]
- Acry_R0030: tRNA-Cys [K14222]
- Acry_R0012: tRNA-Gln [K14223]
- Acry_R0039: tRNA-Gln [K14223]
- Acry_R0052: tRNA-Glu [K14224]
- Acry_R0021: tRNA-Glu [K14224]
- Acry_R0017: tRNA-Gly [K14225]
- Acry_R0049: tRNA-Gly [K14225]
- Acry_R0007: tRNA-Gly [K14225]
- Acry_R0029: tRNA-His [K14226]
- Acry_R0035: tRNA-Ile [K14227]
- Acry_R0047: tRNA-Ile [K14227]
- Acry_R0027: tRNA-Leu [K14228]
- Acry_R0041: tRNA-Leu [K14228]
- Acry_R0013: tRNA-Leu [K14228]
- Acry_R0026: tRNA-Leu [K14228]
- Acry_R0001: tRNA-Lys [K14229]
- Acry_R0019: tRNA-Lys [K14229]
- Acry_R0050: tRNA-Met [K14230]
- Acry_R0031: tRNA-Met [K14230]
- Acry_R0043: tRNA-Met [K14230]
- Acry_R0024: tRNA-Met [K14230]
- Acry_R0037: tRNA-Phe [K14231]
- Acry_R0028: tRNA-Pro [K14232]
- Acry_R0005: tRNA-Pro [K14232]
- Acry_R0010: tRNA-Pro [K14232]
- Acry_R0020: tRNA-Ser [K14233]
- Acry_R0004: tRNA-Ser [K14233]
- Acry_R0042: tRNA-Ser [K14233]
- Acry_R0006: tRNA-Ser [K14233]
- Acry_R0002: tRNA-Thr [K14234]
- Acry_R0011: tRNA-Thr [K14234]
- Acry_R0023: tRNA-Thr [K14234]
- Acry_R0016: tRNA-Trp [K14235]
- Acry_R0003: tRNA-Tyr [K14236]
- Acry_R0008: tRNA-Val [K14237]
- Acry_R0014: tRNA-Val [K14237]
- Acry_R0053: tRNA-Val [K14237]
